Glycerophospholipid metabolism in Nocardioides immobilis

Class: Membrane lipid metabolism. Proteins placed by automatic annotation (unreviewed entries).

Member: glycerol-3-phosphate dehydrogenase [NAD(P)(+)] (EC 1.1.1.94); glycerol-3-phosphate dehydrogenase (NAD(+)) (EC 1.1.1.8). Genes: gpsA (D0Z08_06280, A0A417Y5S0), gpsA (D0Z08_01295, A0A417Y7U2)
  sn-glycerol 3-phosphate + NAD(+) = dihydroxyacetone phosphate + NADH + H(+) [RHEA:11092]
  sn-glycerol 3-phosphate + NADP(+) = dihydroxyacetone phosphate + NADPH + H(+) [RHEA:11096]
